Chorismate biosynthesis in Neohortaea acidophila

Class: Metabolic intermediate biosynthesis. Proteins placed by automatic annotation (unreviewed entries).

Sub-pathway: chorismate from D-erythrose 4-phosphate and phosphoenolpyruvate
Step 1 of 7: 3-deoxy-7-phosphoheptulonate synthase (EC 2.5.1.54). Genes: BDY17DRAFT_291779 (A0A6A6Q3I4)
  D-erythrose 4-phosphate + phosphoenolpyruvate + H2O = 7-phospho-2-dehydro-3-deoxy-D-arabino-heptonate + phosphate [RHEA:14717]
Step 6 of 7: 3-phosphoshikimate 1-carboxyvinyltransferase (EC 2.5.1.19); 3-dehydroquinate synthase (EC 4.2.3.4); 3-dehydroquinate dehydratase (EC 4.2.1.10); shikimate dehydrogenase (NADP(+)) (EC 1.1.1.25); shikimate kinase (EC 2.7.1.71). Genes: BDY17DRAFT_303430 (A0A6A6PJM9)
  3-phosphoshikimate + phosphoenolpyruvate = 5-O-(1-carboxyvinyl)-3-phosphoshikimate + phosphate [RHEA:21256]
  7-phospho-2-dehydro-3-deoxy-D-arabino-heptonate = 3-dehydroquinate + phosphate [RHEA:21968]
  3-dehydroquinate = 3-dehydroshikimate + H2O [RHEA:21096]
  shikimate + NADP(+) = 3-dehydroshikimate + NADPH + H(+) [RHEA:17737]
  shikimate + ATP = 3-phosphoshikimate + ADP + H(+) [RHEA:13121]
Step 7 of 7: chorismate synthase (EC 4.2.3.5). Genes: BDY17DRAFT_313004 (A0A6A6PJE2)
  5-O-(1-carboxyvinyl)-3-phosphoshikimate = chorismate + phosphate [RHEA:21020]
